A KEGG organism pathway
Organism: Pseudomonas batumici (Prokaryotes > Bacteria > other Gammaproteobacteria > Pseudomonas)
The steps and any description are KEGG's general ones. This genome's genes are matched to them by orthology.
Only part of this genome's gene assignments is listed here.

Reaction sequence 1 (genes listed for only part of it)
1. Catechol => cis,cis-Muconate. Catechol + Oxygen <=> cis,cis-Muconate (R00817, EC 1.13.11.1). Catalysed by catechol 1,2-dioxygenase: catA (NUH87_02855).
2. cis,cis-Muconate <=> (S)-5-Oxo-2,5-dihydrofuran-2-acetate. Reaction R06989.
3. (S)-5-Oxo-2,5-dihydrofuran-2-acetate <=> 2-Oxo-2,3-dihydrofuran-5-acetate (R06990, EC 5.3.3.4). Catalysed by muconolactone D-isomerase: catC (NUH87_02860).
4. 2-Oxo-2,3-dihydrofuran-5-acetate => 3-Oxoadipate. 2-Oxo-2,3-dihydrofuran-5-acetate + H2O <=> 3-Oxoadipate (R02991, EC 3.1.1.24). Catalysed by 3-oxoadipate enol-lactonase: NUH87_09915.

Further reactions
  Cyclohexane-1-carboxylate => trans-4-Hydroxycyclohexanecarboxylate. Cyclohexane-1-carboxylate + 2 Reduced ferredoxin + Oxygen + 2 H+ <=> trans-4-Hydroxycyclohexanecarboxylate + 2 Oxidized ferredoxin + H2O (R13327, EC 1.14.15.40). Catalysed by ferredoxin, 2Fe-2S: fdx (NUH87_22680).
  2-Maleylacetate => 3-Oxoadipate. 3-Oxoadipate + NAD+ <=> 2-Maleylacetate + NADH + H+ (R02988, EC 1.3.1.32). Catalysed by maleylacetate reductase: NUH87_01150.
  3-Oxoadipyl-CoA => Succinyl-CoA + Acetyl-CoA. Succinyl-CoA + Acetyl-CoA <=> CoA + 3-Oxoadipyl-CoA (R00829, EC 2.3.1.174). Catalysed by 3-oxoadipyl-CoA thiolase: pcaF (NUH87_10895).
  2-Maleylacetate => 3-Oxoadipate. 3-Oxoadipate + NADP+ <=> 2-Maleylacetate + NADPH + H+ (R02989, EC 1.3.1.32). Catalysed by maleylacetate reductase: NUH87_01150.
  3,4-Dihydroxybenzoate => 3-Carboxy-cis,cis-muconate. 3,4-Dihydroxybenzoate + Oxygen <=> 3-Carboxy-cis,cis-muconate (R01631, EC 1.13.11.3). Catalysed by protocatechuate 3,4-dioxygenase, alpha subunit: pcaG (NUH87_00290); protocatechuate 3,4-dioxygenase, beta subunit: pcaH (NUH87_00285).
  2-Carboxy-2,5-dihydro-5-oxofuran-2-acetate <=> 2-Oxo-2,3-dihydrofuran-5-acetate. 2-Carboxy-2,5-dihydro-5-oxofuran-2-acetate <=> 2-Oxo-2,3-dihydrofuran-5-acetate + CO2 (R03470, EC 4.1.1.44). Catalysed by 4-carboxymuconolactone decarboxylase: pcaC (NUH87_00305), NUH87_12845.
  4-Hydroxybenzoate <=> 3,4-Dihydroxybenzoate. 4-Hydroxybenzoate + Oxygen + NADPH + H+ <=> 3,4-Dihydroxybenzoate + NADP+ + H2O (R01298, EC 1.14.13.2). Catalysed by p-hydroxybenzoate 3-monooxygenase: pobA (NUH87_00270).
  4-Hydroxybenzoyl-CoA => 4-Hydroxybenzoate. 4-Hydroxybenzoyl-CoA + H2O <=> 4-Hydroxybenzoate + CoA (R01301, EC 3.1.2.23). Catalysed by 4-hydroxybenzoyl-CoA thioesterase: ybgC (NUH87_10290).
  3-Hydroxypimeloyl-CoA => 3-Oxopimeloyl-CoA. 3-Hydroxypimeloyl-CoA + NAD+ <=> 3-Oxopimeloyl-CoA + NADH + H+ (R05305, EC 1.1.1.35). Catalysed by 3-hydroxyacyl-CoA dehydrogenase / enoyl-CoA hydratase / 3-hydroxybutyryl-CoA epimerase / enoyl-CoA isomerase: fadB (NUH87_08555).
  Crotonoyl-CoA => (S)-3-Hydroxybutanoyl-CoA. (S)-3-Hydroxybutanoyl-CoA <=> Crotonoyl-CoA + H2O (R03026, EC 4.2.1.17). Catalysed by 3-hydroxyacyl-CoA dehydrogenase / enoyl-CoA hydratase / 3-hydroxybutyryl-CoA epimerase / enoyl-CoA isomerase: fadB.
  Acetoacetyl-CoA => Acetyl-CoA. 2 Acetyl-CoA <=> CoA + Acetoacetyl-CoA (R00238, EC 2.3.1.9). Catalysed by acetyl-CoA C-acetyltransferase: NUH87_30335.
  Benzoate => (1R,6S)-1,6-Dihydroxycyclohexa-2,4-diene-1-carboxylate. Benzoate + NADH + H+ + Oxygen <=> (1R,6S)-1,6-Dihydroxycyclohexa-2,4-diene-1-carboxylate + NAD+ (R05621, EC 1.14.12.10). Catalysed by benzoate/toluate 1,2-dioxygenase subunit beta: benB (NUH87_02840); benzoate/toluate 1,2-dioxygenase reductase component: benC (NUH87_02835).
  Benzoate => (1R,6S)-1,6-Dihydroxycyclohexa-2,4-diene-1-carboxylate. Benzoate + NADPH + H+ + Oxygen <=> (1R,6S)-1,6-Dihydroxycyclohexa-2,4-diene-1-carboxylate + NADP+ (R05622, EC 1.14.12.10). Catalysed by benzoate/toluate 1,2-dioxygenase subunit beta: benB; benzoate/toluate 1,2-dioxygenase reductase component: benC.

This pathway is Benzoate degradation - Pseudomonas batumici.
KEGG pathway pbam00362
Class: Metabolism > Xenobiotics biodegradation and metabolism

Modules complete in this genome
  Benzoate degradation, benzoate => catechol / methylbenzoate => methylcatechol (M00551)
  Catechol ortho-cleavage, catechol => 3-oxoadipate (M00568)
